Protein export - Bifidobacterium pullorum subsp. gallinarum
KEGG pathway bgx03060
Organism: Bifidobacterium pullorum subsp. gallinarum (Prokaryotes > Bacteria > Actinomycetota > Bifidobacterium)
The steps and any description are KEGG's general ones. This genome's genes are matched to them by orthology.
Class: Genetic Information Processing > Folding, sorting and degradation

The protein export is the active transport of proteins from the cytoplasm to the exterior of the cell, or to the periplasmic compartment in Gram-negative bacteria. The sec dependent pathway is the general protein export system that transports newly synthesized proteins into or across the cell membrane. The translocation channel is formed from a conserved trimeric membrane protein complex, called the Sec61/SecY complex. The twin-arginine translocation (Tat) pathway is another protein transport system that transports folded proteins in bacteria, archaea, and chloroplasts. Many Tat systems comprise three functionally different membrane proteins, TatA, TatB, and TatC, but TatA and TatE seem to have overlapping functions, with TatA having by far the more important role.

## Genes
  secY (ESN35_08905): preprotein translocase subunit SecY [K03076]
  secE (ESN35_09395): preprotein translocase subunit SecE [K03073]
  secG (ESN35_05330): preprotein translocase subunit SecG [K03075]
  ESN35_05450: preprotein translocase subunit YajC [K03210]
  yidC (ESN35_00315): membrane protein insertase YidC [K03217]
  secA (ESN35_03850): preprotein translocase subunit SecA [K03070; EC 7.4.2.8]
  ESN35_09600: signal recognition particle protein [K03106; EC 3.6.5.4]
  ftsY (ESN35_01135): signal recognition particle-docking protein FtsY [K03110]
  lepB (ESN35_09460): signal peptidase I [K03100; EC 3.4.21.89]
  ESN35_02850: lipoprotein signal peptidase [K03101; EC 3.4.23.36]
